Coenzyme metabolism > iron-sulfur cluster assembly machinery > plastidial SUF system > assembly phase > SUF-BCD scaffold complex > component SUF-B
Micromonas commoda, MapMan bin assignment (PLAZA 5.0)

Identifier: 7.11.1.1.1.1
Parent bin: Coenzyme metabolism > iron-sulfur cluster assembly machinery > plastidial SUF system > assembly phase > SUF-BCD scaffold complex

Genes assigned to this bin (1):
- MCO07G339
